One subsystem of 480035.4 (emmamglass/ProbioticsAndWomensHealth), a genome-scale metabolic model of Nocardia wallacei: 38 reactions and 73 genes.
The model file names no subsystems; reactions are grouped by the subsystem or pathway that their identifiers have in BiGG, VMH, KEGG or MetaCyc, so a group may be only a fragment of its pathway.
Identifiers like mvq:MYVA_5444 are KEGG genes, often of other species, which seem to stand in for this genome's matching genes.

reaction | equation | compartment | EC | gene rule | PMID
choline,reduced-ferredoxin:oxygen oxidoreductase | Choline + 2 Reducedferredoxin + O2 + 2 H+ ⇌ Betaine aldehyde + 2 Oxidizedferredoxin + 2 H2O | cytosol | 1.14.15.7 | mvq:MYVA_5444 or papi:SG18_20940 or rop:ROP_28570 or mauu:NCTC10437_05288 | -
Betaine-Aldehyde Dehydrogenase | H2O + NAD + Betaine aldehyde ⇌ BET + NADH + 2 H+ | cytosol | 1.2.1.8 | hdi:HDIA_4710 or sno:Snov_3030 or star:G3545_24405 or azc:AZC_1184 or snj:A7E77_00810 or aua:M673_09335 or anc:GBB76_09075 | -
P-Cumic Alcohol:Nadp+ Oxidoreductase | H2O + NADP + Betaine aldehyde ⇌ NADPH + 2 H+ + BET | cytosol | 1.2.1.8 | hdi:HDIA_4710 or sno:Snov_3030 or star:G3545_24405 or azc:AZC_1184 or snj:A7E77_00810 or aua:M673_09335 or anc:GBB76_09075 | -
ATP:L-homoserine O-phosphotransferase | L-Homoserine + ATP → O-Phospho-L-homoserine + ADP + H+ | cytosol | 2.7.1.39 | bcv:Bcav_0327 or ntp:CRH09_07025 or blas:BSY18_2119 or bsca:BBSC_0607 or sphc:CVN68_09590 or dms:E8L03_08345 | -
O-Phospho-L-homoserine phospho-lyase (adding water) | H2O + O-Phospho-L-homoserine → Phosphate + L-Threonine | cytosol | 4.2.3.1, 4.2.99.2 | ntp:CRH09_07020 | -
L-serine dehydratase | L-Threonine → 2-Oxobutyrate + NH3 | cytosol | 4.3.1.19 | ntp:CRH09_12925 or nod:FOH10_09590 or ntp:CRH09_09715 | -
Threonine Aldolase | L-Threonine ⇌ Glycine + Acetaldehyde | cytosol | 4.1.2.5 | ntp:CRH09_31705 or sth:STH2403 | -
5,10-Methylenetetrahydrofolate:glycine hydroxymethyltransferase | L-Serine + Tetrahydrofolate ⇌ Glycine + 5-10-Methylenetetrahydrofolate + H2O | cytosol | 2.1.2.1 | aji:C0Z10_10315 or mxa:MXAN_4593 or ntp:CRH09_34040 | -
Glycine-Cleavage Complex (Lipoylprotein), Mitochondrial | Lipoylprotein + Glycine + H+ ⇌ S-Aminomethyldihydrolipoylprotein + CO2 | cytosol | 1.4.4.2 | ntp:CRH09_16575 | -
S-Aminomethyldihydrolipoylprotein:(6S)-Tetrahydrofolate Aminomethyltransferase (Ammonia-Forming) | Tetrahydrofolate + S-Aminomethyldihydrolipoylprotein ⇌ NH3 + 5-10-Methylenetetrahydrofolate + Dihydrolipolprotein | cytosol | 2.1.2.10 | nja:NSJP_2075 or htr:EPV75_09235 or nsr:NS506_03244 | -
dihydrolipoylprotein:NAD+ oxidoreductase | Dihydrolipolprotein + NAD ⇌ NADH + H+ + Lipoylprotein | cytosol | 1.8.1.4 | gtn:GTNG_0925 or mesp:C1M53_27215 or ntp:CRH09_11370 or ntp:CRH09_37415 or lpil:LIP_0199 or dru:Desru_3401 or mcw:A8L33_06160 | -
L-Amino Acid Oxidase | H2O + O2 + Glycine → NH3 + H2O2 + Glyoxalate | cytosol | 1.4.3.19, 1.4.3.2, 1.4.3.3 | nah:F5544_20745 | -
Rxn0-5234.M.Chlamyexp.L-Allo-Threonine | L-Allothreonine ⇌ Glycine + Acetaldehyde | cytosol | 4.1.2.48, 4.1.2.49, 4.1.2.5 | ntp:CRH09_31705 or sth:STH2403 | -
5-aminolevulinate synthase | Glycine + H+ + Succinyl-CoA ⇌ CoA + CO2 + 5-Aminolevulinate | cytosol | 2.3.1.37 | sesp:BN6_21290 | -
Creatine amidinohydrolase | Creatine + H2O → Sarcosine + Urea | cytosol | 3.5.3.3 | pgv:SL003B_2641 or cfn:CFAL_02435 or rsk:RSKD131_0051 or ppru:FDP22_19585 or mamo:A6B35_32655 | -
SARCOX-RXN | H2O + O2 + Sarcosine → H2O2 + Glycine + Formaldehyde | cytosol | 1.5.3.1 | bam:Bamb_5371 | -
D-Serine Ammonia-Lyase | D-Serine → NH3 + Pyruvate | cytosol | 4.3.1.18 | star:G3545_26380 | -
Aminoacetone:Oxygen Oxidoreductase(Deaminating) | Aminoacetone + H2O + O2 → NH3 + H2O2 + 2-Oxopropanal | cytosol | 1.4.3.21, 1.4.3.4 | nah:F5544_37160 | -
Aspartate Kinase | ATP + L-Aspartate ⇌ ADP + 4-Phospho-L-aspartate | cytosol | 2.7.2.4 | ntp:CRH09_02345 | -
Aspartate-Semialdehyde Dehydrogenase | 4-Phospho-L-aspartate + NADPH + H+ ⇌ L-Aspartate4-semialdehyde + NADP + Phosphate | cytosol | 1.2.1.11 | nfa:NFA_3190 or kci:CKCE_0405 | -
L-2,4-diaminobutyrate:2-oxoglutarate 4-aminotransferase | L-Glutamate + L-Aspartate4-semialdehyde ⇌ 2-Oxoglutarate + L-2,4-Diaminobutyrate | cytosol | 2.6.1.-, 2.6.1.76 | nno:NONO_c56260 | -
rxn07840 | Ectoine + O2 + 2-Oxoglutarate → 5-Hydroxyectoine + CO2 + Succinate | cytosol | 1.14.11.-, 1.14.11.55 | ntp:CRH09_28080 or sfk:KY5_1780 or bfn:OI25_7348 or bbh:BN112_1019 or lrs:PX52LOC_00548 | -
3Php Transaminase | phosphoserine + 2-Oxoglutarate ⇌ 3-Phosphonooxypyruvate + L-Glutamate | cytosol | 2.6.1.52 | nno:NONO_c07190 | -
Phosphoglycerate Dehydrogenase | NAD + 3-Phosphoglycerate ⇌ NADH + H+ + 3-Phosphonooxypyruvate | cytosol | 1.1.1.95 | nfa:NFA_42210 | -
N2-acetyl-L-2,4-diaminobutanoate amidohydrolase | (2S)-2-acetamido-4-aminobutanoate + H2O ⇌ L-2,4-Diaminobutyrate + Acetate | cytosol | 3.5.1.-, 3.5.1.125 | daa:AKL17_0185 | -
L-2,4-diaminobutyrate acetyltransferase | Acetyl-CoA + L-2,4-Diaminobutyrate → N-gamma-Acetyldiaminobutyrate + CoA + H+ | cytosol | 2.3.1.178 | ntp:CRH09_08815 | -
Ectoine hydro-lyase | N-gamma-Acetyldiaminobutyrate ⇌ Ectoine + H2O | cytosol | 4.2.1.108 | ntp:CRH09_28085 | -
R09800 | H2O + Ectoine ⇌ (2S)-2-acetamido-4-aminobutanoate | cytosol | 3.5.4.44 | msm:MSMEG_2494 | -
Homoserine Dehydrogenase | NAD + L-Homoserine ⇌ NADH + H+ + L-Aspartate4-semialdehyde | cytosol | 1.1.1.3 | ntp:CRH09_07015 | -
Homoserine Dehydrogenase | NADP + L-Homoserine ⇌ NADPH + H+ + L-Aspartate4-semialdehyde | cytosol | 1.1.1.3 | ntp:CRH09_07015 | -
D-Glycerate Dehydrogenase | NADP + Glycerate ⇌ NADPH + H+ + Hydroxypyruvate | cytosol | 1.1.1.79, 1.1.1.81 | plap:EAO79_03370 | -
D-Glycerate Dehydrogenase | NAD + Glycerate ⇌ NADH + H+ + Hydroxypyruvate | cytosol | 1.1.1.26, 1.1.1.29, 1.1.1.81 | plap:EAO79_03370 or nge:Natgr_2463 | -
L-O-Phosphoserine phosphohydrolase | H2O + phosphoserine → Phosphate + L-Serine | cytosol | 3.1.3.3 | ntp:CRH09_28855 or aja:AJAP_06425 | -
L-Serine Ammonia-Lyase | L-Serine → NH3 + Pyruvate | cytosol | 4.2.1.13, 4.3.1.17, 4.3.1.19 | ntp:CRH09_12925 or nod:FOH10_09590 or ntp:CRH09_09715 | -
L-Serine Hydro-Lyase (Adding Hydrogen Sulfide, L-Cysteine-Forming) | H2S + L-Serine + H+ ⇌ L-Cysteine + H2O | cytosol | 4.2.1.22 | ntp:CRH09_34210 or ntp:CRH09_34605 | -
CYSTATHIONINE-BETA-SYNTHASE-RXN | Homocysteine + L-Serine ⇌ (2R)-2-azaniumyl-4-{[(2R)-2-azaniumyl-2-carboxylatoethyl]sulfanyl}butanoate + H2O | cytosol | 4.2.1.22 | ntp:CRH09_34210 or ntp:CRH09_34605 | -
Cdp-Diacylglycerol:L-Serine 3-Phosphatidyltransferase | L-Serine + CDP-diacylglycerol ⇌ CMP + H+ + ps_BS | cytosol | 2.7.8.8 | nno:NONO_c71540 | -
Tryptophan Synthase | L-Serine + Indoleglycerol phosphate ⇌ H2O + L-Tryptophan + Glyceraldehyde3-phosphate | cytosol | 4.2.1.20 | ntp:CRH09_13245 or nno:NONO_c20770 or ntp:CRH09_13240 | -

Genes: aji:C0Z10_10315, mxa:MXAN_4593, ntp:CRH09_34040, ntp:CRH09_12925, nod:FOH10_09590, ntp:CRH09_09715, ntp:CRH09_34210, ntp:CRH09_34605, mvq:MYVA_5444, papi:SG18_20940, rop:ROP_28570, mauu:NCTC10437_05288, hdi:HDIA_4710, sno:Snov_3030, star:G3545_24405, azc:AZC_1184, snj:A7E77_00810, aua:M673_09335, anc:GBB76_09075, bcv:Bcav_0327, ntp:CRH09_07025, blas:BSY18_2119, bsca:BBSC_0607, sphc:CVN68_09590, dms:E8L03_08345, daa:AKL17_0185, ntp:CRH09_28080, sfk:KY5_1780, bfn:OI25_7348, bbh:BN112_1019, lrs:PX52LOC_00548, ntp:CRH09_08815, ntp:CRH09_16575, gtn:GTNG_0925, mesp:C1M53_27215, ntp:CRH09_11370, ntp:CRH09_37415, lpil:LIP_0199, dru:Desru_3401, mcw:A8L33_06160, pgv:SL003B_2641, cfn:CFAL_02435, rsk:RSKD131_0051, ppru:FDP22_19585, mamo:A6B35_32655, nah:F5544_20745, nja:NSJP_2075, htr:EPV75_09235, nsr:NS506_03244, star:G3545_26380, nah:F5544_37160, nfa:NFA_3190, kci:CKCE_0405, nno:NONO_c56260, ntp:CRH09_02345, plap:EAO79_03370, nge:Natgr_2463, ntp:CRH09_07020, nno:NONO_c07190, nfa:NFA_42210, ntp:CRH09_31705, sth:STH2403, nno:NONO_c71540, ntp:CRH09_07015, ntp:CRH09_13245, nno:NONO_c20770, ntp:CRH09_13240, bam:Bamb_5371, ntp:CRH09_28085, ntp:CRH09_28855, aja:AJAP_06425, sesp:BN6_21290, msm:MSMEG_2494

Subsystem: Glycine, serine and threonine metabolism